Organism: Brassica rapa
Source: MapMan bin assignment (PLAZA 5.0)

Genes assigned to this bin (1):
- BraA09t37098Z

MapMan bin: Cell cycle organisation > mitosis and meiosis > meiotic recombination > meiotic initiation > meiotic synchrony regulator (FST)
Identifier: 13.3.5.1.1
Parent bin: Cell cycle organisation > mitosis and meiosis > meiotic recombination > meiotic initiation
